# Xylene degradation - Paracoccus kondratievae
KEGG pathway pkd00622
Organism: Paracoccus kondratievae (Prokaryotes > Bacteria > Alphaproteobacteria > Paracoccus)
Genes are placed on KEGG's reference pathway by orthology. The organism may not use every step.
Class: Metabolism > Xenobiotics biodegradation and metabolism

Xylene degradation, xylene => methylbenzoate (module M00537, partly present)
1) p-Xylene => 4-Methylbenzyl alcohol. Reaction R05288. No gene is listed for this step.
2) 4-Methylbenzyl alcohol => p-Tolualdehyde. 4-Methylbenzyl alcohol + NAD+ <=> p-Tolualdehyde + NADH + H+ (R05282, EC 1.1.1.90). Catalysed by aryl-alcohol dehydrogenase: F8A10_02330.
3) p-Tolualdehyde => Toluate. p-Tolualdehyde + NADP+ + H2O <=> Toluate + NADPH + H+ (R05289, EC 1.2.1.28). Catalysed by benzaldehyde dehydrogenase (NAD): F8A10_19735.
4) New starting compound: o-Xylene => 2-Methylbenzyl alcohol. Reaction R05442. No gene is listed for this step.
5) 2-Methylbenzyl alcohol => 2-Methylbenzaldehyde. 2-Methylbenzyl alcohol + NAD+ <=> 2-Methylbenzaldehyde + NADH + H+ (R05348, EC 1.1.1.90). Catalysed by aryl-alcohol dehydrogenase: F8A10_02330.
6) 2-Methylbenzaldehyde => o-Toluate. 2-Methylbenzaldehyde + NADP+ + H2O <=> o-Toluate + NADPH + H+ (R05663, EC 1.2.1.28). Catalysed by benzaldehyde dehydrogenase (NAD): F8A10_19735.
7) New starting compound: m-Xylene => 3-Methylbenzyl alcohol. Reaction R05443. No gene is listed for this step.
8) 3-Methylbenzyl alcohol => 3-Methylbenzaldehyde. 3-Methylbenzyl alcohol + NAD+ <=> 3-Methylbenzaldehyde + NADH + H+ (R05347, EC 1.1.1.90). Catalysed by aryl-alcohol dehydrogenase: F8A10_02330.
9) 3-Methylbenzaldehyde => m-Methylbenzoate. 3-Methylbenzaldehyde + NADP+ + H2O <=> m-Methylbenzoate + NADPH + H+ (R05664, EC 1.2.1.28). Catalysed by benzaldehyde dehydrogenase (NAD): F8A10_19735.

Further reactions
* 2-Hydroxy-2,4-pentadienoate => 4-Hydroxy-2-oxopentanoate. 2-Hydroxy-2,4-pentadienoate + H2O <=> 4-Hydroxy-2-oxopentanoate (R02601, EC 4.2.1.80). Catalysed by 2-keto-4-pentenoate hydratase: F8A10_20295.
* 4-Methylcatechol => 2-Hydroxy-5-methyl-cis,cis-muconic semialdehyde. 4-Methylcatechol + Oxygen <=> 2-Hydroxy-5-methyl-cis,cis-muconic semialdehyde (R05295, EC 1.13.11.2). Catalysed by catechol 2,3-dioxygenase: F8A10_00940.
* 2,3-Dihydroxytoluene => 2-Hydroxy-6-keto-2,4-heptadienoate. 2,3-Dihydroxytoluene + Oxygen <=> 2-Hydroxy-6-keto-2,4-heptadienoate (R04089, EC 1.13.11.2). Catalysed by catechol 2,3-dioxygenase: F8A10_00940.
